Cysteine Metabolism in Legionella anisa FDAARGOS 200
Subsystem of EMBL GEMs Legionella anisa FDAARGOS 200, a genome-scale metabolic model of Legionella anisa FDAARGOS 200. It holds 10 reactions and 13 genes.
The model file names no subsystems; reactions are grouped by the subsystem or pathway that their identifiers have in BiGG, VMH, KEGG or MetaCyc, so a group may be only a fragment of its pathway.

- Cys-Gly + H2O => L-Cysteine + Glycine in the cytosol. Alanyl aminopeptidase (cys-gly) (EC 3.4.13.18), encoded by pepN [WP_019232883_1] or DLD14_RS09860 [WP_019233087_1] or DLD14_RS15910 [WP_019233626_1] or DLD14_RS15895 [WP_019233629_1].
- L-Cysteine + H2O => Hydrogen sulfide + Ammonium + Pyruvate in the cytosol. Cysteine Desulfhydrase (EC 4.4.1.8), encoded by DLD14_RS11850 [WP_019232134_1].
- L-Cysteine => L-Alanine + Sulfur in the cytosol. Cysteine desulfurase, encoded by DLD14_RS09860 [WP_019233087_1].
- ATP + GTP + H2O + Sulfate => Adenosine 5'-phosphosulfate + GDP + Phosphate + Diphosphate in the cytosol. Sulfate adenyltransferase (EC 2.7.7.4), encoded by tuf [WP_019233360_1].
- Adenosine 5'-phosphosulfate + ATP => ADP + H+ + 3'-Phosphoadenylyl sulfate in the cytosol. Adenylyl-sulfate kinase (EC 2.7.1.25), no gene assigned.
- 3'-Phosphoadenylyl sulfate + Reduced thioredoxin => 2 H+ + Adenosine 3',5'-bisphosphate + Sulfite + Oxidized thioredoxin in the cytosol. Phosphoadenylyl-sulfate reductase (thioredoxin) (EC 1.8.4.8), encoded by trxA [WP_019232745_1] or DLD14_RS02175 [WP_019232823_1] or WP_058388725.1.
- H2O + Adenosine 3',5'-bisphosphate => AMP + Phosphate in the cytosol. 3',5'-bisphosphate nucleotidase (EC 3.1.3.7), no gene assigned.
- Glutaredoxin (reduced) + 3'-Phosphoadenylyl sulfate => Glutaredoxin (oxidized) + 2 H+ + Adenosine 3',5'-bisphosphate + Sulfite in the cytosol. Phosphoadenylyl-sulfate reductase (glutaredoxin) (EC 1.8.4.8), encoded by grxD [WP_019232721_1] or grxC [WP_019234758_1].
- Acetyl-CoA + L-Serine <=> O-Acetyl-L-serine + CoA in the cytosol. Serine O-acetyltransferase (EC 2.3.1.30), encoded by DLD14_RS00940 [WP_019234519_1].
- O-Acetyl-L-serine + Thiosulfate => Acetate + S-Sulfo-L-cysteine in the cytosol. O-acetyl-L-serine sulfhydrylase (EC 2.5.1.47), encoded by fliI [WP_019233102_1].